One subsystem of AGORA2 Eggerthella lenta AB12n2, a genome-scale metabolic model of Eggerthella lenta AB12n2, version 2.01: 23 reactions and 42 genes.

reaction | equation | compartment | EC | gene rule | PMID
alcohol dehydrogenase (ethanol) | Ethanol + NAD+ <-> Acetaldehyde + H+ + NADH | cytosol | 1.1.1.1, 1.1.1.71 | (Eggerthella_lenta_AB12n2.CDS.88_CDS or Eggerthella_lenta_AB12n2.CDS.88) or (Eggerthella_lenta_AB12n2.CDS.88 or Eggerthella_lenta_AB12n2.CDS.88_CDS) | -
Aldehyde Dehydrogenase (Acetaldehyde, NAD) | Acetaldehyde + H2O + NAD+ -> Acetate + 2 H+ + NADH | cytosol | 1.2.1.3, 1.2.1.5 | Eggerthella_lenta_AB12n2.CDS.87_CDS or Eggerthella_lenta_AB12n2.CDS.87 | -
Acetyl Coenzyme A Synthetase | Acetate + ATP + CoA -> Acetyl-CoA + AMP + Diphosphate | cytosol | 6.2.1.1 | Eggerthella_lenta_AB12n2.CDS.938_CDS or Eggerthella_lenta_AB12n2.CDS.723 or Eggerthella_lenta_AB12n2.CDS.723_CDS or Eggerthella_lenta_AB12n2.CDS.938 | -
Enolase | D-Glycerate 2-phosphate <-> H2O + Phosphoenolpyruvate | cytosol | 4.2.1.11 | Eggerthella_lenta_AB12n2.CDS.3101_CDS or Eggerthella_lenta_AB12n2.CDS.3101 | -
Pyruvate Kinase | ADP + H+ + Phosphoenolpyruvate -> ATP + Pyruvate | cytosol | 2.7.1.40 | Eggerthella_lenta_AB12n2.CDS.2523 or Eggerthella_lenta_AB12n2.CDS.2523_CDS | -
L-Lactate Dehydrogenase | L-lactate + NAD+ <-> H+ + NADH + Pyruvate | cytosol | 1.1.1.27 | (Eggerthella_lenta_AB12n2.CDS.318_CDS or Eggerthella_lenta_AB12n2.CDS.318) or (Eggerthella_lenta_AB12n2.CDS.318 or Eggerthella_lenta_AB12n2.CDS.318_CDS) | -
Pyruvate,phosphate dikinase. | ATP + phosphate + Pyruvate -> AMP + H+ + Phosphoenolpyruvate + Diphosphate | cytosol | 2.7.9.1 | Eggerthella_lenta_AB12n2.CDS.1858 or Eggerthella_lenta_AB12n2.CDS.1858_CDS | -
fructose-1-phosphate kinase | ATP + D-Fructose 1-phosphate -> ADP + D-Fructose 1,6-bisphosphate + H+ | cytosol | 2.7.1.56 | Eggerthella_lenta_AB12n2.CDS.1375_CDS or Eggerthella_lenta_AB12n2.CDS.1375 | -
Fructose-Bisphosphate Aldolase | D-Fructose 1,6-bisphosphate <-> Dihydroxyacetone phosphate + Glyceraldehyde 3-phosphate | cytosol | 4.1.2.13 | (Eggerthella_lenta_AB12n2.CDS.1412_CDS or Eggerthella_lenta_AB12n2.CDS.1412) or (Eggerthella_lenta_AB12n2.CDS.2372 or Eggerthella_lenta_AB12n2.CDS.2372_CDS) | -
Triose-Phosphate Isomerase | Dihydroxyacetone phosphate <-> Glyceraldehyde 3-phosphate | cytosol | 5.3.1.1 | Eggerthella_lenta_AB12n2.CDS.674 or Eggerthella_lenta_AB12n2.CDS.674_CDS | -
Glyceraldehyde-3-Phosphate Dehydrogenase | Glyceraldehyde 3-phosphate + NAD+ + phosphate <-> 3-Phospho-D-glyceroyl phosphate + H+ + NADH | cytosol | 1.2.1.12, 1.2.1.59 | Eggerthella_lenta_AB12n2.CDS.672_CDS or Eggerthella_lenta_AB12n2.CDS.672 | -
Acylphosphatase | 3-Phospho-D-glyceroyl phosphate + H2O -> 3-Phospho-D-glycerate + H+ + phosphate | cytosol | 3.6.1.7 | Eggerthella_lenta_AB12n2.CDS.3394 or Eggerthella_lenta_AB12n2.CDS.3394_CDS | -
Phosphoglycerate Kinase | 3-Phospho-D-glycerate + ATP <-> 3-Phospho-D-glyceroyl phosphate + ADP | cytosol | 2.7.2.3 | Eggerthella_lenta_AB12n2.CDS.673_CDS or Eggerthella_lenta_AB12n2.CDS.673 | -
Phosphoglycerate Mutase | D-Glycerate 2-phosphate <-> 3-Phospho-D-glycerate | cytosol | 5.4.2.1, 5.4.2.11, 5.4.2.12 | Eggerthella_lenta_AB12n2.CDS.675_CDS or Eggerthella_lenta_AB12n2.CDS.675 | -
Fructose-Bisphosphatase | D-Fructose 1,6-bisphosphate + H2O -> D-Fructose 6-phosphate + phosphate | cytosol | 3.1.3.11 | (Eggerthella_lenta_AB12n2.CDS.2100_CDS or Eggerthella_lenta_AB12n2.CDS.2100) or (Eggerthella_lenta_AB12n2.CDS.1819 or Eggerthella_lenta_AB12n2.CDS.1819_CDS) | -
beta-D-Glucose 6-phosphate ketol-isomerase | beta-D-glucose 6-phosphate <-> D-Fructose 6-phosphate | cytosol | 5.3.1.9 | Eggerthella_lenta_AB12n2.CDS.3395_CDS or Eggerthella_lenta_AB12n2.CDS.3395 | -
Glucose-6-Phosphate Isomerase | D-Glucose 6-phosphate <-> D-Fructose 6-phosphate | cytosol | 5.3.1.9 | Eggerthella_lenta_AB12n2.CDS.3395 or Eggerthella_lenta_AB12n2.CDS.3395_CDS | -
pyruvate dehydrogenase (dihydrolipoamide dehydrogenase) | dihydrolipoamide + NAD+ -> H+ + lipoamide + NADH | cytosol | 1.8.1.4 | Eggerthella_lenta_AB12n2.CDS.3056 or Eggerthella_lenta_AB12n2.CDS.3056_CDS | -
Phosphoenolpyruvate Carboxykinase (GTP) | GTP + Oxaloacetate -> CO2 + GDP + Phosphoenolpyruvate | cytosol | 4.1.1.32 | Eggerthella_lenta_AB12n2.CDS.2057 or Eggerthella_lenta_AB12n2.CDS.2057_CDS | -
Phosphofructokinase | ATP + D-Tagatose 6-phosphate -> ADP + H+ + D-Tagatose 1,6-biphosphate | cytosol | 2.7.1.11 | Eggerthella_lenta_AB12n2.CDS.1375_CDS or Eggerthella_lenta_AB12n2.CDS.1375 | -
Phosphoglucomutase | D-Glucose 1-phosphate <-> D-Glucose 6-phosphate | cytosol | 5.4.2.2, 5.4.2.5, 5.4.2.8 | - | -
alpha-D-Glucose 6-phosphate ketol-isomerase | D-Glucose 6-phosphate <-> beta-D-glucose 6-phosphate | cytosol | 5.3.1.9 | Eggerthella_lenta_AB12n2.CDS.3395 or Eggerthella_lenta_AB12n2.CDS.3395_CDS | -
D-Glyceraldehyde:NAD+ Oxidoreductase Ec:1.2.1.3 | D-Glyceraldehyde + H2O + NAD+ <-> D-glycerate + 2 H+ + NADH | cytosol | 1.2.1.3 | Eggerthella_lenta_AB12n2.CDS.87_CDS or Eggerthella_lenta_AB12n2.CDS.87 | -

Subsystem: Glycolysis/gluconeogenesis